Heme and Siroheme biosynthesis in Brachypodium distachyon

Organism: Brachypodium distachyon. PlantSEED functional roles with their genes and reactions; genes were assigned by protein similarity to curated Arabidopsis enzymes.

Sirohydrochlorin ferrochelatase (EC 4.99.1.4)
  genes: Bradi3g34646.9, Bradi4g40380.1
  2 H+ + Siroheme <=> Sirohydrochlorin + Fe+2
Ferrochelatase, protoheme ferro-lyase (EC 4.99.1.1)
  genes: Bradi3g60407.2, Bradi4g27490.1, Bradi2g62550.1
  Protoporphyrin + Fe+2 <=> Heme + 2 H+
Heme O synthase, protoheme IX farnesyltransferase (EC 2.5.1.-) COX10-CtaB
  genes: Bradi2g40170.1
  H2O + Heme + Farnesyldiphosphate <=> PPi + hemeO
Uroporphyrinogen III decarboxylase (EC 4.1.1.37)
  genes: Bradi2g43900.1, Bradi1g63087.1
  4 H+ + UroporphyrinogenIII => 4 CO2 + CoproporphyrinogenIII
Coproporphyrinogen III oxidase, aerobic (EC 1.3.3.3)
  genes: Bradi5g21310.1
  O2 + 2 H+ + CoproporphyrinogenIII => 2 H2O + 2 CO2 + ProtoporphyrinogenIX
Protoporphyrinogen IX oxidase, aerobic, HemY (EC 1.3.3.4)
  genes: Bradi5g14120.1, Bradi2g11107.1
  3 O2 + 2 ProtoporphyrinogenIX <=> 6 H2O + 2 Protoporphyrin
Uroporphyrinogen-III methyltransferase (EC 2.1.1.107)
  genes: Bradi2g44360.1
  S-Adenosyl-L-methionine + Precorrin 1 <=> S-Adenosyl-homocysteine + Precorrin 2
  S-Adenosyl-L-methionine + UroporphyrinogenIII <=> S-Adenosyl-homocysteine + H+ + Precorrin 1

Class: Cofactors

MetaCyc pathways covered: heme b biosynthesis I (aerobic)